Organism: Xenorhabdus khoisanae. Proteins placed by automatic annotation (unreviewed entries).

Sub-pathway: glycine from L-serine
Step 1 of 1: glycine hydroxymethyltransferase (EC 2.1.2.1). Genes: glyA (AB204_08500, A0A0J5FTS9)
  (6R)-5,10-methylene-5,6,7,8-tetrahydrofolate + glycine + H2O = (6S)-5,6,7,8-tetrahydrofolate + L-serine [RHEA:15481]

Pathway: glycine biosynthesis (amino-acid biosynthesis) in Xenorhabdus khoisanae.
